One subsystem of EMBL GEMs Pseudorhodobacter ferrugineus DSM 5888, a genome-scale metabolic model of Pseudorhodobacter ferrugineus DSM 5888: 12 reactions and 13 genes.
The model file names no subsystems; reactions are grouped by the subsystem or pathway that their identifiers have in BiGG, VMH, KEGG or MetaCyc, so a group may be only a fragment of its pathway.

- ATP + Formate + 5,6,7,8-Tetrahydrofolate → 10-Formyltetrahydrofolate + ADP + Phosphate in the cytosol. Formate-tetrahydrofolate ligase (EC 6.3.4.3), encoded by WP_022704397.1.
- H2O + 5,10-Methenyltetrahydrofolate ⇌ 10-Formyltetrahydrofolate + H+ in the cytosol. Methenyltetrahydrofolate cyclohydrolase (EC 3.5.4.9), encoded by WP_022704397.1 or WP_028914004.1.
- Glycolaldehyde + H2O + NAD+ → Glycolate + 2 H+ + NADH in the cytosol. Glycolaldehyde dehydrogenase (EC 1.2.1.21), encoded by WP_022703248.1 or WP_022704030.1.
- ATP + 2 Amino 4 hydroxy 6 hydroxymethyl 7 8 dihydropteridine → AMP + H+ + 2 Amino 4 hydroxy 6 hydroxymethyl 7 8 dihydropteridine diphosphate in the cytosol. 2-amino-4-hydroxy-6-hydroxymethyldihydropteridine diphosphokinase, encoded by WP_022702534.1.
- 4-Aminobenzoate + 2 Amino 4 hydroxy 6 hydroxymethyl 7 8 dihydropteridine diphosphate → Dihydropteroate + Diphosphate in the cytosol. Dihydropteroate synthase (EC 2.5.1.15), encoded by WP_022702534.1 or WP_022702805.1.
- 5,10-Methylenetetrahydrofolate + NADP+ ⇌ 5,10-Methenyltetrahydrofolate + NADPH in the cytosol. Methylenetetrahydrofolate dehydrogenase (NADP) (EC 1.5.1.5), encoded by WP_028914004.1.
- H2O + 5,10-Methenyltetrahydrofolate → 5-Formyltetrahydrofolate + H+ in the cytosol. Tetrahydrofolate aminomethyltransferase (EC 2.1.2.10), encoded by WP_022705269.1.
- 5-Formyltetrahydrofolate + H+ → H2O + 5,10-Methenyltetrahydrofolate in the cytosol. Aminomethyltransferase (EC 2.1.2.10), encoded by WP_022703154.1 or WP_022704129.1 or WP_028913941.1.
- 5-Formyltetrahydrofolate + ATP → ADP + 5,10-Methenyltetrahydrofolate + Phosphate in the cytosol. 5 formethyltetrahydrofolate cyclo ligase (EC 6.3.3.2), encoded by WP_022705303.1.
- 5,10-Methylenetetrahydrofolate + NAD+ → 5,10-Methenyltetrahydrofolate + NADH in the cytosol. Methylenetetrahydrofolate dehydrogenase  NAD (EC 1.5.1.15), encoded by WP_022704662.1.
- 2 H+ + 5,10-Methylenetetrahydrofolate + NADH → 5-Methyltetrahydrofolate + NAD+ in the cytosol. 5,10-methylenetetrahydrofolate reductase (NADH) (EC 1.5.1.20), encoded by WP_022702721.1.
- H+ + 5,10-Methylenetetrahydrofolate + NADH → 5-Methyltetrahydrofolate + NAD+ in the cytosol. 5,10-methylenetetrahydrofolate reductase (NADH) (EC 1.5.1.20), encoded by WP_022702721.1.

Genes: WP_022702534.1, WP_022702805.1, WP_022703154.1, WP_022704129.1, WP_028913941.1, WP_022705303.1, WP_022704397.1, WP_022703248.1, WP_022704030.1, WP_028914004.1, WP_022704662.1, WP_022702721.1, WP_022705269.1

Subsystem: Folate Metabolism